Protein lipoylation via endogenous pathway in Celerinatantimonas diazotrophica

Class: Protein modification. Proteins placed by automatic annotation (unreviewed entries).

Sub-pathway: protein N(6)-(lipoyl)lysine from octanoyl-[acyl-carrier-protein]
Step 1 of 2: lipoyl(octanoyl) transferase (EC 2.3.1.181). Genes: lipB (EV690_0788, A0A4V2PRF7)
  octanoyl-[ACP] + L-lysyl-[protein] = N(6)-octanoyl-L-lysyl-[protein] + holo-[ACP] + H(+) [RHEA:17665]
Step 2 of 2: lipoyl synthase (EC 2.8.1.8). Genes: lipA (EV690_0789, A0A4R1K3K7)
  [[Fe-S] cluster scaffold protein carrying a second [4Fe-4S](2+) cluster] + N(6)-octanoyl-L-lysyl-[protein] + 2 oxidized [2Fe-2S]-[ferredoxin] + 2 S-adenosyl-L-methionine + 4 H(+) = [[Fe-S] cluster scaffold protein] + N(6)-[(R)-dihydrolipoyl]-L-lysyl-[protein] + 4 Fe(3+) + 2 hydrogen sulfide + 2 5'-deoxyadenosine + 2 L-methionine + 2 reduced [2Fe-2S]-[ferredoxin] [RHEA:16585]
